Clusters of the STRING functional association network
Organism: Pseudoalteromonas lipolytica

Bacterial-type flagellum organization, and Flagellar rotation: flhA, flhB, KPM83365.1, fliQ, fliP, KPM83368.1, KPM83369.1, fliL, KPM83372.1, fliI, KPM83374.1, KPM83375.1
Bacterial flagellum protein export, and Bacterial-type flagellum assembly: flhA, flhB, KPM83365.1, fliQ, fliP
Cytoskeletal motor activity: KPM83369.1, KPM83372.1, fliI, KPM83374.1, KPM83375.1
Motility protein A-like, and Motility protein B-like, N-terminal domain: motB, KPM83652.1, KPM83355.1, motC, KPM83401.1
Mixed, incl. ATP binding protein MinD/FleN, and Cellulose biosynthesis protein BcsQ: KPM83351.1, KPM83354.1, KPM83359.1, KPM83360.1, KPM83361.1, KPM83362.1
Translocation, and SRP54-type protein, helical bundle domain: secB, ftsY, KPM84939.1, ffh, yajC, secD, secF-2, secA, secY, yidC, secE
Mixed, incl. cyclic-di-GMP binding, and Methyladenine glycosylase: KPM83673.1, KPM83378.1, KPM83379.1, KPM83380.1, KPM82764.1, KPM82866.1
SRP54-type protein, helical bundle domain, and Protein transporter activity: ftsY, KPM84939.1, ffh, secY, yidC, secE
Helix_turn_helix, Lux Regulon, and Histidine kinase: KPM85180.1, KPM85098.1, KPM85099.1, KPM84063.1, KPM83789.1, KPM83790.1, KPM83845.1, KPM83846.1, KPM82490.1, KPM81834.1
Histidine kinase, and Helix_turn_helix, Lux Regulon: KPM85098.1, KPM85099.1, KPM83845.1, KPM83846.1, KPM82490.1
Mixed, incl. Protein of unknown function DUF3019, and MltA-interacting MipA: KPM84956.1, KPM84957.1, KPM84958.1, KPM85193.1, KPM84007.1, KPM84008.1, KPM84009.1, KPM84010.1
Mixed, incl. Domain of unknown function DUF4124, and Cyclic nucleotide-monophosphate binding domain: KPM84131.1, glnG, KPM84133.1, KPM84134.1, KPM84136.1
Mixed, incl. Prokaryotic cytochrome b561, and NUDIX hydrolase: KPM83696.1, KPM83698.1, KPM83699.1, KPM83700.1, KPM83701.1
Mixed, incl. Sigma-54 interaction domain, ATP-binding site 1, and Response to nitrosative stress: KPM85021.1, KPM82636.1, KPM82336.1, KPM81316.1, KPM81317.1, KPM81318.1
Mixed, incl. CBS domain, and Transcription elongation factor GreA/GreB: KPM81280.1, ompR, greB, KPM81283.1, KPM81284.1
Mixed, incl. Methyltransferase complex, and rRNA (guanine-N(2)-)-methyltransferase RsmC/RlmG: KPM85541.1, KPM85542.1, KPM85543.1, rsmC, trmB, KPM85547.1
Mixed, incl. Sodium:neurotransmitter symporter, and Two-component regulatory system: KPM83629.1, KPM83451.1, KPM83452.1, KPM83453.1, KPM83454.1, KPM83455.1
Mixed, incl. Protein of unknown function DUF3019, and Beta-lactamase: KPM84945.1, KPM84946.1, KPM84947.1, KPM84948.1, KPM84949.1, KPM84950.1
Mixed, incl. Cation transporter, and Transcription cis-regulatory region binding: KPM83008.1, KPM83165.1, KPM83009.1, KPM83010.1, KPM83011.1, KPM83012.1
Mixed, incl. Peptidase M3A/M3B, and Glutaredoxin: KPM83857.1, rsmJ, KPM83859.1, KPM83860.1, KPM83862.1, KPM83977.1, KPM83863.1
Mixed, incl. Bacterial regulatory protein, Fis family, and Citrate transporter: KPM84463.1, KPM84464.1, KPM84465.1, KPM84466.1, KPM84467.1, KPM84468.1, KPM84469.1, KPM84571.1, KPM84470.1, KPM84471.1, KPM84472.1, KPM84572.1, KPM84473.1
Mixed, incl. Amidohydrolase family, and NTF2-like domain superfamily: KPM84463.1, KPM84464.1, KPM84465.1, KPM84466.1, KPM84467.1, KPM84468.1, KPM84469.1
Mixed, incl. Citrate transporter, and Gram-negative porin: KPM84571.1, KPM84470.1, KPM84471.1, KPM84472.1, KPM84572.1, KPM84473.1
Aminoacyl-tRNA synthetase, and Histone-like DNA-binding protein, conserved site: argS, lysS, tyrS, ihfB, glnS, aspS, leuS, ileS, valS, KPM83435.1, KPM83626.1, pheS, pheT, ihfA, metG, asnS, proS
Mixed, incl. Periplasmic binding protein-like I, and Carbohydrate transmembrane transport: KPM84688.1, KPM84690.1, KPM85110.1, KPM85111.1, KPM85112.1, KPM84403.1, KPM84404.1, KPM84405.1, KPM84406.1, KPM84407.1, KPM84408.1, KPM82802.1, KPM82803.1, KPM82467.1, KPM82468.1, KPM82469.1, KPM82470.1, KPM82559.1, KPM82480.1, KPM82481.1, KPM80780.1, KPM80781.1
Mixed, incl. Periplasmic binding protein-like I, and Cytochrome c/b562: KPM84688.1, KPM84690.1, KPM85110.1, KPM85111.1, KPM85112.1, KPM84403.1, KPM84404.1, KPM84405.1, KPM84406.1, KPM84407.1, KPM84408.1, KPM82802.1, KPM82803.1, KPM82480.1, KPM82481.1, KPM80780.1, KPM80781.1
Mixed, incl. Periplasmic binding protein-like I, and Cytochrome c/b562: KPM84688.1, KPM84690.1, KPM85110.1, KPM85111.1, KPM85112.1, KPM82802.1, KPM82803.1, KPM82480.1, KPM82481.1, KPM80780.1, KPM80781.1
Periplasmic binding protein-like domain, and Periplasmic binding protein: KPM84688.1, KPM84690.1, KPM85110.1, KPM85111.1, KPM85112.1
Aminoacyl-tRNA synthetase, class Ia, anticodon-binding, and Aminoacyl-tRNA synthetase, class II (D/K/N): argS, lysS, glnS, aspS, leuS, ileS, valS, metG, asnS, proS
Mixed, incl. Carbohydrate/purine kinase, PfkB, conserved site, and DSBA-like thioredoxin domain: KPM84403.1, KPM84404.1, KPM84405.1, KPM84406.1, KPM84407.1, KPM84408.1
Mixed, incl. Periplasmic binding protein-like domain, and WD40-like beta propeller: KPM82467.1, KPM82468.1, KPM82469.1, KPM82470.1, KPM82559.1
EF-hand domain: KPM85433.1, KPM85434.1, KPM85435.1, KPM85436.1, KPM85437.1
Aminoacyl-tRNA synthetase, class Ia, anticodon-binding: argS, leuS, ileS, metG, proS
Bacterial extracellular solute-binding proteins, family 3, and Arginine metabolism: KPM85084.1, KPM84507.1, KPM84577.1, KPM84125.1, KPM84299.1, KPM84162.1, astD, KPM84164.1, KPM84165.1, KPM84240.1, KPM83762.1, KPM83763.1, KPM83966.1, KPM83259.1, KPM82923.1, KPM82953.1, KPM83157.1, astB, KPM82666.1, KPM82667.1, KPM82668.1, KPM82669.1, KPM82670.1, KPM82671.1, astE, KPM82554.1, KPM82433.1, KPM81845.1, KPM81270.1, KPM81368.1, KPM81271.1, KPM80747.1, astD-2, KPM80749.1, KPM78531.1
Bacterial extracellular solute-binding proteins, family 3, and Arginine metabolism: KPM85084.1, KPM84507.1, KPM84577.1, KPM84125.1, KPM84299.1, KPM84162.1, astD, KPM84164.1, KPM84165.1, KPM84240.1, KPM83259.1, KPM82923.1, KPM82953.1, KPM83157.1, astB, astE, KPM82554.1, KPM82433.1, KPM81845.1, KPM81270.1, KPM81368.1, KPM81271.1, KPM80747.1, astD-2, KPM80749.1, KPM78531.1
Bacterial extracellular solute-binding proteins, family 3, and YMGG-like Gly-zipper: KPM85084.1, KPM84507.1, KPM84577.1, KPM84125.1, KPM84299.1, KPM84240.1, KPM83259.1, KPM82923.1, KPM82953.1, KPM83157.1, KPM82554.1, KPM82433.1, KPM81845.1, KPM81270.1, KPM81368.1, KPM81271.1, KPM78531.1
Bacterial extracellular solute-binding proteins, family 3: KPM85084.1, KPM84507.1, KPM84577.1, KPM84240.1, KPM83259.1, KPM82923.1, KPM82953.1, KPM83157.1, KPM81845.1, KPM78531.1
Amino acid binding: KPM85084.1, KPM83259.1, KPM82953.1, KPM81845.1, KPM78531.1
Arginine metabolism: KPM84162.1, astD, astB, astE, KPM80747.1
Mixed, incl. tRNA-hydroxylase MiaE, and MAPEG family: KPM82667.1, KPM82668.1, KPM82669.1, KPM82670.1, KPM82671.1
